Organism: Brassica napus
Source: MapMan bin assignment (PLAZA 5.0)

Genes assigned to this bin (1):
- C02p02910

MapMan bin: Secondary metabolism > phenolics > flavonoid biosynthesis > isoflavonoids > isoflavone synthase
Identifier: 9.2.2.9.1
Parent bin: Secondary metabolism > phenolics > flavonoid biosynthesis > isoflavonoids
